LOC103344517 targets
Prunus mume, PlantRegMap

Product: transcription factor MYB61
Method: promoter motif matches that lie in conserved elements or pass the FunTFBS conservation filter

Targets with a functional binding site (FunTFBS) (38):
LOC103343118, LOC103333478, LOC103342484, LOC103324976, LOC107881760, LOC103331927, LOC103324823, LOC103321961, LOC103338150, LOC103322143, LOC103341129, LOC103322443, LOC103335818, LOC103341858, LOC103330545, LOC103335959, LOC103325678, LOC103341877, LOC103332255, LOC103325316, LOC103320347, LOC103341653, LOC103325447, LOC103322658, LOC103324232,
LOC103328244, LOC103325622, LOC103341648, LOC103321410, LOC103328597, TRNAQ-CUG, LOC103331770, LOC103332057, LOC103338751, LOC103335474, LOC103335475, LOC103342143, LOC103341758

Targets with a motif in a conserved element (361):
LOC103318612, LOC103318623, LOC103318688, LOC103318739, LOC103318782, LOC103318799, LOC103318827, LOC103318835, LOC103318837, LOC103318882, LOC103318955, LOC103318989, LOC103318991, LOC103319140, LOC103319375, LOC103319418, LOC103319426, LOC103319447, LOC103319458, LOC103319468, LOC103319835, LOC103319836, LOC103319919, LOC103320027, LOC103320104,
LOC103320173, LOC103320254, LOC103320359, LOC103320364, LOC103320478, LOC103320553, LOC103320618, LOC103320730, LOC103320808, LOC103320828, LOC103320948, LOC103320992, LOC103320995, LOC103321033, LOC103321055, LOC103321102, LOC103321104, LOC103321113, LOC103321157, LOC103321239, LOC103321256, LOC103321334, LOC103321496, LOC103321539, LOC103321601,
LOC103321650, LOC103321708, LOC103321727, LOC103321762, LOC103321765, LOC103321777, LOC103321792, LOC103321855, LOC103322026, LOC103322128, LOC103322129, LOC103322159, LOC103322291, LOC103322317, LOC103322397, LOC103322420, LOC103322502, LOC103322685, LOC103322827, LOC103322859, LOC103322886, LOC103322914, LOC103323039, LOC103323102, LOC103323122,
LOC103323172, LOC103323276, LOC103323313, LOC103323364, LOC103323519, LOC103323718, LOC103323742, LOC103323836, LOC103323893, LOC103323917, LOC103323935, LOC103324037, LOC103324061, LOC103324071, LOC103324072, LOC103324169, LOC103324445, LOC103324449, LOC103324488, LOC103324547, LOC103324588, LOC103324652, LOC103324717, LOC103324943, LOC103324951,
LOC103324953, LOC103324991, LOC103325014, LOC103325106, LOC103325183, LOC103325325, LOC103325421, LOC103325440, LOC103325444, LOC103325454, LOC103325485, LOC103325486, LOC103325571, LOC103325869, LOC103326077, LOC103326138, LOC103326383, LOC103326394, LOC103326444, LOC103326510, LOC103326692, LOC103326752, LOC103326845, LOC103327112, LOC103327146,
LOC103327255, LOC103327287, LOC103327449, LOC103327465, LOC103327543, LOC103327556, LOC103327605, LOC103327864, LOC103327871, LOC103327954, LOC103327959, LOC103328042, LOC103328052, LOC103328116, LOC103328171, LOC103328172, LOC103328180, LOC103328296, LOC103328391, LOC103328402, LOC103328636, LOC103328835, LOC103329025, LOC103329109, LOC103329122,
LOC103329151, LOC103329189, LOC103329234, LOC103329238, LOC103329393, LOC103329534, LOC103329597, LOC103329662, LOC103329779, LOC103329919, LOC103329950, LOC103329959, LOC103330003, LOC103330056, LOC103330111, LOC103330123, LOC103330209, LOC103330254, LOC103330289, LOC103330291, LOC103330469, LOC103330549, LOC103330617, LOC103330621, LOC103330861,
LOC103331214, LOC103331219, LOC103331239, LOC103331342, LOC103331658, LOC103331685, LOC103331693, LOC103331698, LOC103331708, LOC103331741, LOC103331766, LOC103331937, LOC103332138, LOC103332211, LOC103332269, LOC103332281, LOC103332320, LOC103332355, LOC103332390, LOC103332439, LOC103332585, LOC103332887, LOC103333034, LOC103333103, LOC103333134,
LOC103333187, LOC103333200, LOC103333302, LOC103333672, LOC103333699, LOC103333780, LOC103333840, LOC103333998, LOC103334106, LOC103334121, LOC103334210, LOC103334222, LOC103334239, LOC103334335, LOC103334508, LOC103334750, LOC103334771, LOC103334886, LOC103335084, LOC103335130, LOC103335241, LOC103335249, LOC103335351, LOC103335365, LOC103335458,
LOC103335521, LOC103335682, LOC103335685, LOC103335694, LOC103335917, LOC103335950, LOC103335992, LOC103336255, LOC103336315, LOC103336681, LOC103336720, LOC103336794, LOC103336795, LOC103336796, LOC103336797, LOC103336805, LOC103336946, LOC103337070, LOC103337186, LOC103337209, LOC103337212, LOC103337295, LOC103337441, LOC103337479, LOC103337496,
LOC103337669, LOC103337786, LOC103337788, LOC103337798, LOC103337829, LOC103337864, LOC103337947, LOC103337953, LOC103338073, LOC103338081, LOC103338106, LOC103338153, LOC103338176, LOC103338279, LOC103338284, LOC103338285, LOC103338294, LOC103338329, LOC103338445, LOC103338492, LOC103338659, LOC103338715, LOC103338746, LOC103338760, LOC103338780,
LOC103338827, LOC103339015, LOC103339079, LOC103339145, LOC103339316, LOC103339433, LOC103339555, LOC103339662, LOC103339720, LOC103339750, LOC103339797, LOC103339833, LOC103339845, LOC103339932, LOC103339974, LOC103340062, LOC103340124, LOC103340176, LOC103340228, LOC103340272, LOC103340322, LOC103340442, LOC103340524, LOC103340551, LOC103340565,
LOC103340583, LOC103340626, LOC103340663, LOC103340722, LOC103340935, LOC103340964, LOC103341078, LOC103341110, LOC103341127, LOC103341216, LOC103341247, LOC103341333, LOC103341459, LOC103341460, LOC103341511, LOC103341796, LOC103341880, LOC103341885, LOC103341969, LOC103342008, LOC103342035, LOC103342052, LOC103342152, LOC103342225, LOC103342228,
LOC103342298, LOC103342365, LOC103342373, LOC103342487, LOC103342492, LOC103342521, LOC103342630, LOC103342700, LOC103342876, LOC103342901, LOC103342977, LOC103343195, LOC103343354, LOC103343499, LOC103343514, LOC103343629, LOC103343683, LOC103343897, LOC103344035, LOC103344121, LOC103344380, LOC103344462, LOC103344582, LOC103344631, LOC103344669,
LOC103344672, LOC107880078, LOC107880405, LOC107880441, LOC107881456, LOC107881745, LOC107881883, rps12, TRNAE-CUC, TRNAL-UAA, TRNAP-UGG
